Neuroactive ligand signaling - Ylistrum balloti (Ballot's saucer scallop)
KEGG pathway yba04082
Organism: Ylistrum balloti (Ballot's saucer scallop) (Eukaryotes > Animals > other Protostomes > Mollusks)
Genes are placed on KEGG's reference pathway by orthology. The organism may not use every step.
Only part of this genome's gene assignments is listed here.
Class: Environmental Information Processing > Signaling molecules and interaction

Interactions and regulation (reference wiring, genes placed by orthology)
* L-Glutamate is linked to 132550390 [GRM5], 132559944 [GRM3]/132545242 [GRM8], 132556631 [GRIN3A]/132545516 [GRIN1], 132558027 [GRIA3], 132545640 [GRIK2]/132555743 [GRIK5] and 132556529 [SLC1A1]/132556957 [SLC1A1]/132561953 [SLC1A1] (relation type not given).
* 132550390 [GRM5] activates 132564017 [GNAS].
* 132564017 [GNAS] activates 132544906 [ADCY1] group (132544906 [ADCY1], 132559691 [ADCY2], 132556038 [ADCY3], 132560857 [ADCY6], 132553151 [ADCY9]).
* 132544906 [ADCY1] group is linked to 132550985 [PKA] via 3',5'-Cyclic AMP.
* 132559944 [GRM3]/132545242 [GRM8] activates 132543124 [GNB5] group (132543124 [GNB5], 132547285 [GNAI], 132557053 [GNAI], 132562487 [GNB1]).
* 132543124 [GNB5] group inhibits 132559691 [ADCY2] group (132544906 [ADCY1], 132559691 [ADCY2], 132556038 [ADCY3], 132560857 [ADCY6], 132553151 [ADCY9], 132554165 [GABRR]).
* Calcium cation/Sodium cation is linked to 132556631 [GRIN3A]/132545516 [GRIN1] (relation type not given).
* Sodium cation is linked to 132558027 [GRIA3] (relation type not given).
* L-Adrenaline/L-Noradrenaline is linked to 132543024 [ADRA1B]/132561902 [ADRA1A] and 132546422 [ADRB1]/132561903 [ADRB2] (relation type not given).
* 132543024 [ADRA1B]/132561902 [ADRA1A] activates 132554881 [GNA11].
* 132546422 [ADRB1]/132561903 [ADRB2] activates 132564017 [GNAS].
* 132543124 [GNB5] group inhibits 132544906 [ADCY1] group.
* L-Adrenaline/L-Noradrenaline is linked to 132551459 [SLC18A1_2] (relation type not given).
* Sodium cation/Calcium cation is linked to 132545640 [GRIK2]/132555743 [GRIK5] (relation type not given).
* Histamine is linked to 132550999 [HRH1] and 132555144 [HRH2] (relation type not given).
* 132555144 [HRH2] activates 132564017 [GNAS].
* 132550999 [HRH1] activates 132554881 [GNA11].
* Histamine is linked to 132551459 [SLC18A1_2] (relation type not given).
* 4-Aminobutanoate is linked to 132554165 [GABRR]/132553119 [GABRB] and 132551208 [SLC6A12]/132550230 [SLC6A13] (relation type not given).
* Glycine is linked to 132563272 [GLRA1] and 132545628 [SLC6A5_9] group (132545628 [SLC6A5_9], 132546493 [SLC6A5_9], 132554087 [SLC6A5_9], 132554949 [SLC6A5_9], 132556153 [SLC6A5_9], 132557782 [SLC6A5_9], 132559972 [SLC6A5_9], 132565653 [SLC6A5_9]) (relation type not given).
* Cl- is linked to 132563272 [GLRA1] (relation type not given).
* 4-Aminobutanoate is linked to 132543823 [SLC32A]/132547727 [SLC32A] (relation type not given).
* Acetylcholine is linked to 132555395 [CHRM1] and 132552710 [CHRNB4] group (132552710 [CHRNB4], 132543757 [CHRNA6], 132545102 [CHRNA6], 132552628 [CHRNA6], 132559306 [CHRNA6]) (relation type not given).
* 132555395 [CHRM1] activates 132554881 [GNA11].
* Glycine is linked to 132543823 [SLC32A]/132547727 [SLC32A] (relation type not given).
* ATP is linked to 132557855 [P2RX4] (relation type not given).
* Adenosine is linked to 132543548 [ADORA2A] (relation type not given).
* 132543548 [ADORA2A] activates 132543124 [GNB5] group.
* Sodium cation/Calcium cation is linked to 132557855 [P2RX4] (relation type not given).
* 132558113 [ACHE] is linked to 132543925 [CHAT] via Choline.
* 132543925 [CHAT] is linked to 132543960 [SLC18A3] via Acetylcholine.
* Sodium cation/Calcium cation is linked to 132552710 [CHRNB4] group (relation type not given).
* Dopamine is linked to 132552386 [DRD1], 132564031 [DRD3] and 132546489 [SLC6A3] (relation type not given).
* 132564031 [DRD3] activates 132543124 [GNB5] group.
* Dopamine is linked to 132551459 [SLC18A1_2] (relation type not given).
* 132551651 [OPRL1] activates 132543124 [GNB5] group.
* Serotonin is linked to 132558123 [HTR2], 132565035 [HTR6]/132544912 [HTR7], 132547072 [HTR1] and 132555741 [HTR3] (relation type not given).
* 132547072 [HTR1] activates 132543124 [GNB5] group.
* 132565035 [HTR6]/132544912 [HTR7] activates 132564017 [GNAS].
* 132558123 [HTR2] activates 132554881 [GNA11].
* Sodium cation is linked to 132555741 [HTR3] (relation type not given).
* Serotonin is linked to 132551459 [SLC18A1_2] (relation type not given).

Genes
* 132543925: choline O-acetyltransferase [K00623; EC 2.3.1.6]
* 132558113: acetylcholinesterase [K01049; EC 3.1.1.7]
* 132545677: calcium-dependent protein kinase C-like [K02677; EC 2.7.11.13]
* 132555395: muscarinic acetylcholine receptor M1 [K04129]
* 132561902: adrenergic receptor alpha-1A [K04135]
* 132543024: alpha-1A adrenergic receptor-like [K04136]
* 132546422: adrenergic receptor beta-1 [K04141]
* 132561903: adrenergic receptor beta-2 [K04142]
* 132552386: dopamine receptor D1 [K04144]
* 132564031: dopamine receptor D3 [K04146]
* 132550999: histamine receptor H1 [K04149]
* 132555144: histamine receptor H2 [K04150]
* 132547072: 5-hydroxytryptamine receptor 1F-like [K04153]
* 132558123: 5-hydroxytryptamine receptor 2 [K04157]
* 132565035: 5-hydroxytryptamine receptor 6 [K04162]
* 132544912: 5-hydroxytryptamine receptor 7 [K04163]
* 132551651: nociceptin receptor [K04216]
* 132543548: adenosine receptor A2a [K04266]
* 132550985: cAMP-dependent protein kinase catalytic subunit 1 isoform X1 [K04345; EC 2.7.11.11]
* 132562487: guanine nucleotide-binding protein G(I)/G(S)/G(T) subunit beta-1 [K04536]
* 132543124: guanine nucleotide-binding protein subunit beta-5 [K04539]
* 132550390: metabotropic glutamate receptor 5 [K04604]
* 132559944: metabotropic glutamate receptor 3 [K04606]
* 132545242: metabotropic glutamate receptor 8 [K04610]
* 132547285: guanine nucleotide-binding protein G(i) subunit alpha-like [K04630]
* 132557053: guanine nucleotide-binding protein G(i) subunit alpha [K04630]
* 132564017: guanine nucleotide-binding protein G(s) subunit alpha [K04632]
* 132554881: guanine nucleotide-binding protein subunit alpha-11 [K04635]
* 132543757: neuronal acetylcholine receptor subunit beta-4-like [K04808]
* 132545102: neuronal acetylcholine receptor subunit alpha-6-like [K04808]
* 132552628: neuronal acetylcholine receptor subunit alpha-3-like [K04808]
* 132559306: neuronal acetylcholine receptor subunit alpha-6-like [K04808]
* 132552710: nicotinic acetylcholine receptor beta-4 [K04815]
* 132555741: acetylcholine receptor subunit beta-like [K04819]
* 132546489: sodium- and chloride-dependent glycine transporter 1-like [K05036]
* 132545628: sodium- and chloride-dependent glycine transporter 1-like [K05038]
* 132546493: sodium- and chloride-dependent glycine transporter 1-like [K05038]
* 132554087: sodium- and chloride-dependent glycine transporter 2-like [K05038]
* 132554949: sodium- and chloride-dependent glycine transporter 2-like [K05038]
* 132556153: sodium-dependent proline transporter-like [K05038]
* 132557782: sodium- and chloride-dependent GABA transporter 2-like isoform X1 [K05038]
* 132559972: sodium- and chloride-dependent glycine transporter 1-like [K05038]
* 132565653: sodium- and chloride-dependent GABA transporter 1-like [K05038]
* 132551208: solute carrier family 6 (neurotransmitter transporter, betaine/GABA) member 12 [K05045]
* 132550230: solute carrier family 6 (neurotransmitter transporter, GABA) member 13 [K05046]
* 132553119: gamma-aminobutyric acid receptor subunit beta [K05181]
* 132554165: gamma-aminobutyric acid receptor subunit rho [K05190]
* 132563272: glycine receptor alpha-1 [K05193]
* 132558027: glutamate receptor-like [K05199]
* 132545640: glutamate receptor, ionotropic kainate 2 [K05202]
* 132555743: glutamate receptor, ionotropic kainate 5 [K05205]
* 132545516: glutamate receptor ionotropic, NMDA 1 [K05208]
* 132556631: glutamate receptor ionotropic, NMDA 3A [K05213]
* 132557855: P2X purinoceptor 4 [K05218]
* 132556529: excitatory amino acid transporter 3-like [K05612]
* 132556957: excitatory amino acid transporter 1-like [K05612]
* 132561953: excitatory amino acid transporter 1-like isoform X1 [K05612]
* 132544906: adenylate cyclase 1 [K08041; EC 4.6.1.1]
* 132559691: adenylate cyclase 2 [K08042; EC 4.6.1.1]
* 132556038: adenylate cyclase 3 [K08043; EC 4.6.1.1]
* 132560857: adenylate cyclase 6 [K08046; EC 4.6.1.1]
* 132553151: adenylate cyclase 9 [K08049; EC 4.6.1.1]
* 132551459: synaptic vesicular amine transporter-like [K08155]
* 132559339: high-affinity choline transporter 1-like [K14387]
* 132543960: MFS transporter, DHA1 family, solute carrier family 18 (vesicular acetylcholine transporter), member A3 [K14636]
* 132543823: uncharacterized protein LOC132543823 [K15015]
* 132547727: uncharacterized protein LOC132547727 [K15015]
